Organism: Halobacillus dabanensis. Proteins placed by automatic annotation (unreviewed entries).

Member: glucuronate isomerase (EC 5.3.1.12). Genes: uxaC (SAMN04487936_102443, A0A1I3RYZ6)
  D-glucuronate = D-fructuronate [RHEA:13049]
  aldehydo-D-galacturonate = keto-D-tagaturonate [RHEA:27702]

Pathway: pentose and glucuronate interconversion (carbohydrate metabolism) in Halobacillus dabanensis.
